Organism: Galdieria sulphuraria
Source: MapMan bin assignment (Mercator4 X4, Ensembl Plants 39)

Genes assigned to this bin (1):
- Gasu_52550 (methylenetetrahydrofolate reductase (NADPH))

MapMan bin: Coenzyme metabolism > tetrahydrofolate synthesis > tetrahydrofolate (THF) interconversions > 5,10-methylene-THF reductase
Identifier: 7.5.7.4
Parent bin: Coenzyme metabolism > tetrahydrofolate synthesis > tetrahydrofolate (THF) interconversions
